# Chloroalkane and chloroalkene degradation - Polynucleobacter arcticus
KEGG pathway pard00625
Organism: Polynucleobacter arcticus (Prokaryotes > Bacteria > Betaproteobacteria > Polynucleobacter)
The steps and any description are KEGG's general ones. This genome's genes are matched to them by orthology.
Class: Metabolism > Xenobiotics biodegradation and metabolism

## Reactions
* Chloroacetaldehyde => Chloroacetic acid. Chloroacetaldehyde + NAD+ + H2O <=> Chloroacetic acid + NADH + H+ (R05286, EC 1.2.1.3). Catalysed by aldehyde dehydrogenase (NAD+): DN92_08805.
* Chloroacetic acid => Glycolate. Chloroacetic acid + H2O <=> Glycolate + Hydrochloric acid (R05287, EC 3.8.1.2). Catalysed by 2-haloacid dehalogenase: DN92_05100, DN92_07690.
* trans-3-Chloroallyl aldehyde => trans-3-Chloroacrylic acid. trans-3-Chloroallyl aldehyde + H2O <=> trans-3-Chloroacrylic acid + 2 H+ (R05237, EC 1.2.1.3). Catalysed by aldehyde dehydrogenase (NAD+): DN92_08805.
* cis-3-Chloroallyl aldehyde => cis-3-Chloroacrylic acid. cis-3-Chloroallyl aldehyde + H2O <=> cis-3-Chloroacrylic acid + 2 H+ (R05238, EC 1.2.1.3). Catalysed by aldehyde dehydrogenase (NAD+): DN92_08805.
